# LOC_Os06g11780 targets

Organism: Oryza sativa Japonica Group
Source: PlantRegMap
Method: promoter motif matches that lie in conserved elements or pass the FunTFBS conservation filter

Targets with a functional binding site (FunTFBS) (21):
LOC_Os08g06100, LOC_Os05g30695, LOC_Os03g01580, LOC_Os07g09940, LOC_Os04g51990, LOC_Os07g32120, LOC_Os01g74190, LOC_Os04g08010, LOC_Os07g07540, LOC_Os07g08270, LOC_Os04g43730, LOC_Os03g18850, LOC_Os04g35230, LOC_Os02g57180, LOC_Os02g57170, LOC_Os04g38220, LOC_Os03g30790, LOC_Os12g40750, LOC_Os04g42250, LOC_Os09g37080, LOC_Os08g34895

Targets with a motif in a conserved element (165):
LOC_Os01g05660, LOC_Os01g08340, LOC_Os01g11940, LOC_Os01g20980, LOC_Os01g24700, LOC_Os01g33700, LOC_Os01g39190, LOC_Os01g46060, LOC_Os01g48230, LOC_Os01g53710, LOC_Os01g54550, LOC_Os01g58760, LOC_Os01g58870, LOC_Os01g59740, LOC_Os01g66120, LOC_Os01g66700, LOC_Os01g69830, LOC_Os01g72550, LOC_Os01g74140, LOC_Os02g02820, LOC_Os02g02840, LOC_Os02g03170, LOC_Os02g08100, LOC_Os02g18150, LOC_Os02g20640,
LOC_Os02g21750, LOC_Os02g22380, LOC_Os02g24250, LOC_Os02g25230, LOC_Os02g32620, LOC_Os02g40880, LOC_Os02g41650, LOC_Os02g43110, LOC_Os02g44235, LOC_Os02g49520, LOC_Os02g49550, LOC_Os02g54030, LOC_Os02g54150, LOC_Os02g54624, LOC_Os02g55480, LOC_Os02g56250, LOC_Os03g02020, LOC_Os03g02470, LOC_Os03g04420, LOC_Os03g11140, LOC_Os03g11890, LOC_Os03g12110, LOC_Os03g14880, LOC_Os03g14915, LOC_Os03g17350,
LOC_Os03g18970, LOC_Os03g20780, LOC_Os03g20790, LOC_Os03g21220, LOC_Os03g27830, LOC_Os03g29194, LOC_Os03g51970, LOC_Os03g61900, LOC_Os03g63060, LOC_Os03g64320, LOC_Os04g01980, LOC_Os04g43400, LOC_Os04g45834, LOC_Os04g46120, LOC_Os04g47270, LOC_Os04g50770, LOC_Os04g55960, LOC_Os04g56370, LOC_Os04g56680, LOC_Os05g01160, LOC_Os05g02260, LOC_Os05g04170, LOC_Os05g06840, LOC_Os05g07120, LOC_Os05g07240,
LOC_Os05g08640, LOC_Os05g19050, LOC_Os05g23580, LOC_Os05g36050, LOC_Os05g38390, LOC_Os05g41660, LOC_Os05g43860, LOC_Os05g44550, LOC_Os05g47590, LOC_Os05g47640, LOC_Os05g50750, LOC_Os06g02680, LOC_Os06g08550, LOC_Os06g09540, LOC_Os06g12820, LOC_Os06g13830, LOC_Os06g15360, LOC_Os06g16350, LOC_Os06g19460, LOC_Os06g22150, LOC_Os06g27560, LOC_Os06g31070, LOC_Os06g47310, LOC_Os06g47770, LOC_Os07g01440,
LOC_Os07g04040, LOC_Os07g07930, LOC_Os07g08760, LOC_Os07g14850, LOC_Os07g16330, LOC_Os07g34280, LOC_Os07g38140, LOC_Os07g40700, LOC_Os07g40900, LOC_Os07g48100, LOC_Os07g48380, LOC_Os08g01940, LOC_Os08g02050, LOC_Os08g06050, LOC_Os08g06540, LOC_Os08g13360, LOC_Os08g14090, LOC_Os08g15050, LOC_Os08g21849, LOC_Os08g23290, LOC_Os08g28550, LOC_Os08g33740, LOC_Os08g33820, LOC_Os08g34720, LOC_Os08g42360,
LOC_Os08g43180, LOC_Os08g43470, LOC_Os09g02650, LOC_Os09g10730, LOC_Os09g20460, LOC_Os09g22090, LOC_Os09g22100, LOC_Os09g26830, LOC_Os09g36800, LOC_Os09g37620, LOC_Os09g38040, LOC_Os10g10149, LOC_Os10g17220, LOC_Os10g27280, LOC_Os10g34390, LOC_Os10g36848, LOC_Os10g38860, LOC_Os11g01210, LOC_Os11g07810, LOC_Os11g07890, LOC_Os11g09180, LOC_Os11g30350, LOC_Os11g35400, LOC_Os11g37270, LOC_Os11g39810,
LOC_Os12g02370, LOC_Os12g06160, LOC_Os12g07950, LOC_Os12g08200, LOC_Os12g08210, LOC_Os12g13674, LOC_Os12g15400, LOC_Os12g17090, LOC_Os12g19580, LOC_Os12g20420, LOC_Os12g24580, LOC_Os12g41020, LOC_Os12g42130, LOC_Os12g42250, LOC_Os12g42884

Family: MYB
